Pathway: Protein processing in endoplasmic reticulum - Aromatoleum aromaticum
KEGG pathway eba04141
Organism: Aromatoleum aromaticum (Prokaryotes > Bacteria > Betaproteobacteria > Aromatoleum)
Projected from a reference pathway through KEGG orthologs, so not all of it need apply to this organism.
Class: Genetic Information Processing > Folding, sorting and degradation

[Genes]
  hptG (ebA4865): Chaperone protein htpG (High temperature protein G) [K04079]
  ebA2730: Heat shock protein, HSP20 family [K13993]
  ebA2733: putative heat shock protein [K13993]
  ebA4332: small heat shock protein [K13993]
  ebB88: putative heat shock protein [K13993]
